Pathway: Carotenoid biosynthesis - Croceibacterium atlanticum
KEGG pathway aay00906
Organism: Croceibacterium atlanticum (Prokaryotes > Bacteria > Alphaproteobacteria > Croceibacterium)
Genes are placed on KEGG's reference pathway by orthology. The organism may not use every step.
Class: Metabolism > Metabolism of terpenoids and polyketides

[Lycopene biosynthesis, geranylgeranyl-PP => lycopene (module M00097, complete in this genome)]
1. Geranylgeranyl diphosphate => Prephytoene diphosphate. 2 Geranylgeranyl diphosphate <=> Diphosphate + Prephytoene diphosphate (R02065, EC 2.5.1.32). Catalysed by 15-cis-phytoene synthase: crtB (WYH_03017).
2. Prephytoene diphosphate => 15-cis-Phytoene. Prephytoene diphosphate <=> Diphosphate + 15-cis-Phytoene (R04218, EC 2.5.1.32). Catalysed by 15-cis-phytoene synthase: crtB.
3. 15-cis-Phytoene => 15,9'-dicis-Phytofluene. Reaction R09653. No gene is listed for this step.
4. 15,9'-dicis-Phytofluene => 9,15,9'-tricis-zeta-Carotene. Reaction R09654. No gene is listed for this step.
5. 9,15,9'-tricis-zeta-Carotene => 9,9'-dicis-zeta-Carotene. Reaction R09655. No gene is listed for this step.
6. 9,9'-dicis-zeta-Carotene => 7,9,9'-tricis-Neurosporene. Reaction R09656. No gene is listed for this step.
7. 7,9,9'-tricis-Neurosporene => 7,9,7',9'-tetracis-Lycopene. Reaction R09658. No gene is listed for this step.
8. 7,9,7',9'-tetracis-Lycopene => Lycopene. Reaction R07512. No gene is listed for this step.
9. From the product of step 2: 15-cis-Phytoene => all-trans-Phytofluene. 15-cis-Phytoene + Acceptor <=> all-trans-Phytofluene + Reduced acceptor (R09692, EC 1.3.99.28, 1.3.99.29, 1.3.99.31). Catalysed by phytoene desaturase: crtI (WYH_03019).
10. all-trans-Phytofluene => all-trans-zeta-Carotene. all-trans-Phytofluene + Acceptor <=> all-trans-zeta-Carotene + Reduced acceptor (R04787, EC 1.3.99.28, 1.3.99.29, 1.3.99.31). Catalysed by phytoene desaturase: crtI.
11. all-trans-zeta-Carotene => all-trans-Neurosporene. all-trans-zeta-Carotene + Reduced acceptor + Oxygen <=> all-trans-Neurosporene + 2 H2O + Acceptor (R04798, EC 1.3.99.26, 1.3.99.28, 1.3.99.31). Catalysed by phytoene desaturase: crtI.
12. all-trans-Neurosporene => Lycopene. all-trans-Neurosporene + Reduced acceptor + Oxygen <=> Lycopene + Acceptor + 2 H2O (R04800, EC 1.3.99.26, 1.3.99.31). Catalysed by phytoene desaturase: crtI.

[Zeaxanthin biosynthesis, lycopene => beta-carotene => zeaxanthin (module M01045, complete in this genome)]
1. Lycopene <=> gamma-Carotene (R05341, EC 5.5.1.19). Catalysed by lycopene beta-cyclase: WYH_03020.
2. gamma-Carotene <=> beta-Carotene (R03824, EC 5.5.1.19). Catalysed by lycopene beta-cyclase: WYH_03020.
3. beta-Carotene => beta-Cryptoxanthin. beta-Carotene + 2 Reduced ferredoxin + H+ + Oxygen <=> beta-Cryptoxanthin + 2 Oxidized ferredoxin + H2O (R07558, EC 1.14.15.24). Catalysed by beta-carotene 3-hydroxylase: WYH_00011.
4. beta-Cryptoxanthin => Zeaxanthin. beta-Cryptoxanthin + 2 Reduced ferredoxin + H+ + Oxygen <=> Zeaxanthin + 2 Oxidized ferredoxin + H2O (R07559, EC 1.14.15.24). Catalysed by beta-carotene 3-hydroxylase: WYH_00011.

[Lutein biosynthesis, plants, lycopene => lutein (module M01040, partly present)]
1. Lycopene => delta-Carotene. Reaction R06963. No gene is listed for this step.
2. delta-Carotene <=> alpha-Carotene (R06962, EC 5.5.1.19). Catalysed by lycopene beta-cyclase: WYH_03020.
3. alpha-Carotene => Zeinoxanthin. alpha-Carotene + 2 Reduced ferredoxin + H+ + Oxygen <=> Zeinoxanthin + 2 Oxidized ferredoxin + H2O (R07530, EC 1.14.15.24). Catalysed by beta-carotene 3-hydroxylase: WYH_00011.
4. Zeinoxanthin => Lutein. Reaction R07531. No gene is listed for this step.

[Further reactions]
Canthaxanthin => Phoenicoxanthin. Canthaxanthin + 2 Reduced ferredoxin + H+ + Oxygen <=> Phoenicoxanthin + 2 Oxidized ferredoxin + H2O (R07568, EC 1.14.15.24). Catalysed by beta-carotene 3-hydroxylase: WYH_00011.
Phoenicoxanthin => Astaxanthin. Phoenicoxanthin + 2 Reduced ferredoxin + H+ + Oxygen <=> Astaxanthin + 2 Oxidized ferredoxin + H2O (R07572, EC 1.14.15.24). Catalysed by beta-carotene 3-hydroxylase: WYH_00011.
Prephytoene diphosphate => 15-cis-Phytoene. Prephytoene diphosphate <=> all-trans-Phytoene + Diphosphate (R07270, EC 2.5.1.32). Catalysed by 15-cis-phytoene synthase: crtB.
all-trans-Neurosporene <=> beta-Zeacarotene (R04801, EC 5.5.1.19). Catalysed by lycopene beta-cyclase: WYH_03020.
beta-Zeacarotene <=> 7,8-Dihydro-beta-carotene (R07856, EC 5.5.1.19). Catalysed by lycopene beta-cyclase: WYH_03020.
alpha-Cryptoxanthin => Lutein. alpha-Cryptoxanthin + 2 Reduced ferredoxin + H+ + Oxygen <=> Lutein + 2 Oxidized ferredoxin + H2O (R07851, EC 1.14.15.24). Catalysed by beta-carotene 3-hydroxylase: WYH_00011.
Echinenone => 3'-Hydroxyechinenone. Echinenone + 2 Reduced ferredoxin + H+ + Oxygen <=> 3'-Hydroxyechinenone + 2 Oxidized ferredoxin + H2O (R07561, EC 1.14.15.24). Catalysed by beta-carotene 3-hydroxylase: WYH_00011.
3'-Hydroxyechinenone => Adonixanthin. 3'-Hydroxyechinenone + 2 Reduced ferredoxin + H+ + Oxygen <=> Adonixanthin + 2 Oxidized ferredoxin + H2O (R07569, EC 1.14.15.24). Catalysed by beta-carotene 3-hydroxylase: WYH_00011.
Echinenone => 3-Hydroxyechinenone. Echinenone + 2 Reduced ferredoxin + H+ + Oxygen <=> 3-Hydroxyechinenone + 2 Oxidized ferredoxin + H2O (R07562, EC 1.14.15.24). Catalysed by beta-carotene 3-hydroxylase: WYH_00011.
3-Hydroxyechinenone => Adonixanthin. 3-Hydroxyechinenone + 2 Reduced ferredoxin + H+ + Oxygen <=> Adonixanthin + 2 Oxidized ferredoxin + H2O (R07570, EC 1.14.15.24). Catalysed by beta-carotene 3-hydroxylase: WYH_00011.

[Modules complete in this genome]
Lycopene biosynthesis, geranylgeranyl-PP => lycopene (M00097)
Zeaxanthin biosynthesis, lycopene => beta-carotene => zeaxanthin (M01045)
